Organism: Dyadobacter psychrophilus. Proteins placed by automatic annotation (unreviewed entries).

Sub-pathway: lipid IV(A) from (3R)-3-hydroxytetradecanoyl-[acyl-carrier-protein] and UDP-N-acetyl-alpha-D-glucosamine
Step 2 of 6: UDP-3-O-acyl-N-acetylglucosamine deacetylase (EC 3.5.1.108); 3-hydroxyacyl-[acyl-carrier-protein] dehydratase (EC 4.2.1.59). Genes: fabZ (SAMN05660293_03484, A0A1T5FVG6)
  a UDP-3-O-[(3R)-3-hydroxyacyl]-N-acetyl-alpha-D-glucosamine + H2O = a UDP-3-O-[(3R)-3-hydroxyacyl]-alpha-D-glucosamine + acetate [RHEA:67816]
  a (3R)-hydroxyacyl-[ACP] = a (2E)-enoyl-[ACP] + H2O [RHEA:13097]
Step 6 of 6: tetraacyldisaccharide 4'-kinase (EC 2.7.1.130). Genes: lpxK (SAMN05660293_00153, A0A1T5B9A4)
  a lipid A disaccharide + ATP = a lipid IVA + ADP + H(+) [RHEA:67840]

Pathway: lipid IV(A) biosynthesis (glycolipid biosynthesis) in Dyadobacter psychrophilus.
